Receptor: LOC100138951
Organism: Bos taurus

Ligands in cell-cell communication lists:
1. C1QA (Complement C1q subcomponent subunit A): listed by ConnectomeDB2025; inferred from the human pair; PMID 28325905
2. C1QB (Complement C1q subcomponent subunit B): listed by ConnectomeDB2025; inferred from the human pair; PMID 28325905
3. C1QC: listed by ConnectomeDB2025; inferred from the human pair; PMID 28325905
4. S100A9 (Protein S100-A9): listed by ConnectomeDB2025; inferred from the human pair; PMID 24216507